# A6KHL3
Organism: Rattus norvegicus (translated from human by orthology)
Identifier: A6KHL3

Regulation collected from pathway and interaction resources:
Tek acts on A6KHL3 [CellCall, CellPhoneDB, HINT, HPRD, PhosphoPoint; PMID 10051567, 20708158]
A6HQV2 induces transcription of A6KHL3 [TFactS; PMID 19095649]